3-deoxy-D-manno-octulosonate biosynthesis in Bradyrhizobium nitroreducens

Class: Carbohydrate biosynthesis. Proteins placed by automatic annotation (unreviewed entries).

Sub-pathway: 3-deoxy-D-manno-octulosonate from D-ribulose 5-phosphate
Step 2 of 3: 3-deoxy-8-phosphooctulonate synthase (EC 2.5.1.55). Genes: kdsA (TSA1_30855, A0A2M6UJ67)
  D-arabinose 5-phosphate + phosphoenolpyruvate + H2O = 3-deoxy-alpha-D-manno-2-octulosonate-8-phosphate + phosphate [RHEA:14053]
